A KEGG organism pathway
Organism: Bordetella genomosp. 8 (Prokaryotes > Bacteria > Betaproteobacteria > Bordetella)
Genes are placed on KEGG's reference pathway by orthology. The organism may not use every step.

Reactions:
- L-Glutamate => L-Glutamyl 5-phosphate. ATP + L-Glutamate <=> ADP + L-Glutamyl 5-phosphate (R00239, EC 2.7.2.11). Catalysed by glutamate 5-kinase: CAL12_01770.
- L-Glutamyl 5-phosphate => L-Glutamate 5-semialdehyde. L-Glutamate 5-semialdehyde + Orthophosphate + NADP+ <=> L-Glutamyl 5-phosphate + NADPH + H+ (R03313, EC 1.2.1.41). Catalysed by glutamate-5-semialdehyde dehydrogenase: CAL12_08715.

Name of this pathway: Carbapenem biosynthesis - Bordetella genomosp. 8
KEGG pathway bgv00332
Class: Metabolism > Biosynthesis of other secondary metabolites
